# Tp57577_TGAC_v2_gene6585 targets

Organism: Trifolium pratense
Source: PlantRegMap
Method: promoter motif matches that lie in conserved elements or pass the FunTFBS conservation filter

Targets with a functional binding site (FunTFBS) (41):
Tp57577_TGAC_v2_gene11174, Tp57577_TGAC_v2_gene13460, Tp57577_TGAC_v2_gene1376, Tp57577_TGAC_v2_gene14323, Tp57577_TGAC_v2_gene14607, Tp57577_TGAC_v2_gene1503, Tp57577_TGAC_v2_gene15669, Tp57577_TGAC_v2_gene16228, Tp57577_TGAC_v2_gene16292, Tp57577_TGAC_v2_gene16832, Tp57577_TGAC_v2_gene16868, Tp57577_TGAC_v2_gene1716, Tp57577_TGAC_v2_gene18301, Tp57577_TGAC_v2_gene18360, Tp57577_TGAC_v2_gene18463, Tp57577_TGAC_v2_gene18596, Tp57577_TGAC_v2_gene19800, Tp57577_TGAC_v2_gene19940, Tp57577_TGAC_v2_gene20155, Tp57577_TGAC_v2_gene23309, Tp57577_TGAC_v2_gene23642, Tp57577_TGAC_v2_gene23810, Tp57577_TGAC_v2_gene2656, Tp57577_TGAC_v2_gene2681, Tp57577_TGAC_v2_gene27159,
Tp57577_TGAC_v2_gene2717, Tp57577_TGAC_v2_gene28434, Tp57577_TGAC_v2_gene30357, Tp57577_TGAC_v2_gene30946, Tp57577_TGAC_v2_gene3165, Tp57577_TGAC_v2_gene32179, Tp57577_TGAC_v2_gene32392, Tp57577_TGAC_v2_gene34686, Tp57577_TGAC_v2_gene35010, Tp57577_TGAC_v2_gene35288, Tp57577_TGAC_v2_gene4057, Tp57577_TGAC_v2_gene5697, Tp57577_TGAC_v2_gene7532, Tp57577_TGAC_v2_gene8400, Tp57577_TGAC_v2_gene9162, Tp57577_TGAC_v2_gene9755

Targets with a motif in a conserved element (81):
Tp57577_TGAC_v2_gene10467, Tp57577_TGAC_v2_gene38226, Tp57577_TGAC_v2_gene21002, Tp57577_TGAC_v2_gene32933, Tp57577_TGAC_v2_gene14910, Tp57577_TGAC_v2_gene30376, Tp57577_TGAC_v2_gene1320, Tp57577_TGAC_v2_gene15741, Tp57577_TGAC_v2_gene24340, Tp57577_TGAC_v2_gene23528, Tp57577_TGAC_v2_gene12632, Tp57577_TGAC_v2_gene21027, Tp57577_TGAC_v2_gene38664, Tp57577_TGAC_v2_gene32015, Tp57577_TGAC_v2_gene34575, Tp57577_TGAC_v2_gene35207, Tp57577_TGAC_v2_gene5529, Tp57577_TGAC_v2_gene21782, Tp57577_TGAC_v2_gene10443, Tp57577_TGAC_v2_gene15561, Tp57577_TGAC_v2_gene5896, Tp57577_TGAC_v2_gene13326, Tp57577_TGAC_v2_gene12974, Tp57577_TGAC_v2_gene32361, Tp57577_TGAC_v2_gene18334,
Tp57577_TGAC_v2_gene26947, Tp57577_TGAC_v2_gene16326, Tp57577_TGAC_v2_gene26532, Tp57577_TGAC_v2_gene1829, Tp57577_TGAC_v2_gene21905, Tp57577_TGAC_v2_gene4140, Tp57577_TGAC_v2_gene18722, Tp57577_TGAC_v2_gene23570, Tp57577_TGAC_v2_gene4338, Tp57577_TGAC_v2_gene34627, Tp57577_TGAC_v2_gene3887, Tp57577_TGAC_v2_gene2911, Tp57577_TGAC_v2_gene37293, Tp57577_TGAC_v2_gene35508, Tp57577_TGAC_v2_gene5418, Tp57577_TGAC_v2_gene38005, Tp57577_TGAC_v2_gene28240, Tp57577_TGAC_v2_gene9860, Tp57577_TGAC_v2_gene18391, Tp57577_TGAC_v2_gene1519, Tp57577_TGAC_v2_gene5861, Tp57577_TGAC_v2_gene34976, Tp57577_TGAC_v2_gene14032, Tp57577_TGAC_v2_gene6461, Tp57577_TGAC_v2_gene37939,
Tp57577_TGAC_v2_gene15101, Tp57577_TGAC_v2_gene5469, Tp57577_TGAC_v2_gene14217, Tp57577_TGAC_v2_gene2824, Tp57577_TGAC_v2_gene13395, Tp57577_TGAC_v2_gene19055, Tp57577_TGAC_v2_gene1399, Tp57577_TGAC_v2_gene6722, Tp57577_TGAC_v2_gene2975, Tp57577_TGAC_v2_gene2130, Tp57577_TGAC_v2_gene1190, Tp57577_TGAC_v2_gene19517, Tp57577_TGAC_v2_gene37588, Tp57577_TGAC_v2_gene32125, Tp57577_TGAC_v2_gene25607, Tp57577_TGAC_v2_gene6686, Tp57577_TGAC_v2_gene34054, Tp57577_TGAC_v2_gene4642, Tp57577_TGAC_v2_gene23787, Tp57577_TGAC_v2_gene6585, Tp57577_TGAC_v2_gene23768, Tp57577_TGAC_v2_gene4711, Tp57577_TGAC_v2_gene1804, Tp57577_TGAC_v2_gene26295, Tp57577_TGAC_v2_gene4997,
Tp57577_TGAC_v2_gene24556, Tp57577_TGAC_v2_gene13453, Tp57577_TGAC_v2_gene16587, Tp57577_TGAC_v2_gene10416, Tp57577_TGAC_v2_gene33987, Tp57577_TGAC_v2_gene10117
